Biotin biosynthesis in Candidatus Campylobacter infans

Class: Cofactor biosynthesis. Proteins placed by automatic annotation (unreviewed entries).

Sub-pathway: 7,8-diaminononanoate from 8-amino-7-oxononanoate (SAM route)
Step 1 of 1: adenosylmethionine--8-amino-7-oxononanoate transaminase (EC 2.6.1.62). Genes: bioA (CINF_1161, A0A7H9CJ06)
  (8S)-8-amino-7-oxononanoate + S-adenosyl-L-methionine = S-adenosyl-4-methylsulfanyl-2-oxobutanoate + (7R,8S)-7,8-diammoniononanoate [RHEA:16861]

Sub-pathway: biotin from 7,8-diaminononanoate
Step 1 of 2: dethiobiotin synthase (EC 6.3.3.3). Genes: bioD (CINF_1468, A0A7H9CIJ9)
  (7R,8S)-7,8-diammoniononanoate + CO2 + ATP = (4R,5S)-dethiobiotin + ADP + phosphate + 3 H(+) [RHEA:15805]
Step 2 of 2: biotin synthase (EC 2.8.1.6). Genes: bioB (CINF_0569, A0A7H9CGK2)
  (4R,5S)-dethiobiotin + (sulfur carrier)-SH + 2 reduced [2Fe-2S]-[ferredoxin] + 2 S-adenosyl-L-methionine = (sulfur carrier)-H + biotin + 2 5'-deoxyadenosine + 2 L-methionine + 2 oxidized [2Fe-2S]-[ferredoxin] [RHEA:22060]
